2762557.3 (emmamglass/ProbioticsAndWomensHealth): Pentose phosphate pathway
Organism: Campylobacter massiliensis
11 reactions and 12 genes.
The model file names no subsystems; reactions are grouped by the subsystem or pathway that their identifiers have in BiGG, VMH, KEGG or MetaCyc, so a group may be only a fragment of its pathway.
Gene identifiers with a prefix, such as crx:CRECT_1550, appear to be sequence matches in KEGG and can belong to other species.

reaction | equation | compartment | EC | gene rule | PMID
rxn38284_c: 5-phosphoribose isomerase | ribose-5-phosphate <-> D-Ribulose5-phosphate | cytosol | 5.3.1.6 | crx:CRECT_1550 or pcay:FRD00_24375 | -
rxn28146_c: Erythrose-4-Phosphate Epimerase | D-Ribulose5-phosphate <-> D-Xylulose5-phosphate | cytosol | 5.1.3.1 | crx:CRECT_0776 | -
rxn34273_c: Transketolase | D-Xylulose5-phosphate + alpha-D-Ribose 5-phosphate <-> Glyceraldehyde3-phosphate + Sedoheptulose7-phosphate | cytosol | 2.2.1.1 | crx:CRECT_0120 | -
rxn00784_c: 2-Deoxy-D-Ribose-5-Phosphate Acetaldehyde-Lyase (D-Glyceraldehyde-3-Phosphate-Forming) | deoxyribose-5-phosphate <-> Acetaldehyde + Glyceraldehyde3-phosphate | cytosol | 4.1.2.4 | tid:Thein_0176 | -
rxn33318_c: Transaldolase | Glyceraldehyde3-phosphate + Sedoheptulose7-phosphate <-> D-fructose-6-phosphate + D-Erythrose4-phosphate | cytosol | 2.2.1.2 | crx:CRECT_2091 | -
rxn27536_c: D-Fructose 6-phosphate:D-glyceraldehyde-3-phosphate glycolaldehyde transferase | D-Xylulose5-phosphate + D-Erythrose4-phosphate <-> Glyceraldehyde3-phosphate + 6-O-phosphonato-beta-D-fructofuranose | cytosol | 2.2.1.1 | crx:CRECT_0120 | -
rxn34262_c: Phosphoglucomutase | Ribose 1-phosphate <-> alpha-D-Ribose 5-phosphate | cytosol | 5.4.2.2, 5.4.2.7 | crx:CRECT_0851 or stur:STURON_00823 | -
rxn27876_c: ATP:(R)-glycerate 2-phosphotransferase | Glycerate + ATP <-> ADP + H+ + 2-Phospho-D-glycerate | cytosol | 2.7.1.-, 2.7.1.165, 2.7.1.31 | tni:TVNIR_3182 or crx:CRECT_0193 | -
rxn38273_c: 5-phosphoribose pyrophosphorylase | ATP + ribose-5-phosphate <-> AMP + H+ + PRPP | cytosol | 2.7.6.1 | crx:CRECT_1934 | -
rxn34226_c: Gluconokinase | GLCN + ATP <-> 6-Phospho-D-gluconate + ADP + H+ | cytosol | 2.7.1.12 | pall:UYA_13135 | -
rxn01986_c: 2-Deoxy-D-ribose 1-phosphate 1,5-phosphomutase | deoxyribose-1-phosphate <-> deoxyribose-5-phosphate | cytosol | 5.4.2.7 | - | -

Genes: crx:CRECT_1550, pcay:FRD00_24375, crx:CRECT_0851, stur:STURON_00823, tid:Thein_0176, tni:TVNIR_3182, crx:CRECT_0193, crx:CRECT_0776, crx:CRECT_1934, pall:UYA_13135, crx:CRECT_2091, crx:CRECT_0120